L-methionine biosynthesis via salvage pathway in Leishmania braziliensis

Class: Amino-acid biosynthesis. Proteins placed by automatic annotation (unreviewed entries).

Sub-pathway: S-methyl-5-thio-alpha-D-ribose 1-phosphate from S-methyl-5'-thioadenosine (phosphorylase route)
Step 1 of 1: S-methyl-5'-thioadenosine phosphorylase (EC 2.4.2.28). Genes: LBRM_05_0800 (A4H4C5)
  S-methyl-5'-thioadenosine + phosphate = 5-(methylsulfanyl)-alpha-D-ribose 1-phosphate + adenine [RHEA:11852]
